Phosphatidylcholine biosynthesis in Strigomonas culicis

Class: Phospholipid metabolism. Proteins placed by automatic annotation (unreviewed entries).

Member: phosphatidylethanolamine N-methyltransferase (EC 2.1.1.17); phosphatidyl-N-methylethanolamine N-methyltransferase (EC 2.1.1.71). Genes: STCU_02497 (S9UW24)
  a 1,2-diacyl-sn-glycero-3-phosphoethanolamine + S-adenosyl-L-methionine = a 1,2-diacyl-sn-glycero-3-phospho-N-methylethanolamine + S-adenosyl-L-homocysteine + H(+) [RHEA:11164]
  a 1,2-diacyl-sn-glycero-3-phospho-N-methylethanolamine + S-adenosyl-L-methionine = a 1,2-diacyl-sn-glycero-3-phospho-N,N-dimethylethanolamine + S-adenosyl-L-homocysteine + H(+) [RHEA:32735]
  a 1,2-diacyl-sn-glycero-3-phospho-N,N-dimethylethanolamine + S-adenosyl-L-methionine = a 1,2-diacyl-sn-glycero-3-phosphocholine + S-adenosyl-L-homocysteine + H(+) [RHEA:32739]
Other members. Genes: STCU_03869 (S9VX68)
